Guanine degradation in Sulfitobacter sabulilitoris

Class: Purine metabolism. Proteins placed by automatic annotation (unreviewed entries).

Sub-pathway: xanthine from guanine
Step 1 of 1: guanine deaminase (EC 3.5.4.3). Genes: guaD (FDT80_14155, A0A5S3PIR4)
  guanine + H2O + H(+) = xanthine + NH4(+) [RHEA:14665]
